Pathway: Butanoate metabolism - Acidiferrobacter thiooxydans
KEGG pathway aty00650
Organism: Acidiferrobacter thiooxydans (Prokaryotes > Bacteria > other Gammaproteobacteria > Acidiferrobacter)
Genes are placed on KEGG's reference pathway by orthology. The organism may not use every step.
Class: Metabolism > Carbohydrate metabolism

Reactions:
Acetyl-CoA <=> Acetoacetyl-CoA. 2 Acetyl-CoA <=> CoA + Acetoacetyl-CoA (R00238, EC 2.3.1.9). Catalysed by acetyl-CoA C-acetyltransferase: A9R16_015130.
Succinate semialdehyde => Succinate. Succinate semialdehyde + NAD+ + H2O <=> Succinate + NADH + H+ (R00713, EC 1.2.1.16). Catalysed by succinate-semialdehyde dehydrogenase / glutarate-semialdehyde dehydrogenase: A9R16_014305.
Succinate semialdehyde => Succinate. Succinate semialdehyde + NADP+ + H2O <=> Succinate + NADPH + H+ (R00714, EC 1.2.1.16, 1.2.1.79). Catalysed by succinate-semialdehyde dehydrogenase / glutarate-semialdehyde dehydrogenase: A9R16_014305.
Succinate <=> Fumarate. Quinone + Succinate <=> Hydroquinone + Fumarate (R02164, EC 1.3.5.1). Catalysed by succinate dehydrogenase flavoprotein subunit: sdhA (A9R16_006060); succinate dehydrogenase iron-sulfur subunit: A9R16_006065; succinate dehydrogenase cytochrome b subunit: sdhC (A9R16_006050); succinate dehydrogenase membrane anchor subunit: sdhD (A9R16_006055).
Pyruvate => (S)-2-Acetolactate. (S)-2-Acetolactate + CO2 <=> 2 Pyruvate (R00226, EC 2.2.1.6). Catalysed by acetolactate synthase I/II/III large subunit: ilvB (A9R16_004195), ilvB (A9R16_004480), A9R16_015180; acetolactate synthase I/III small subunit: ilvN (A9R16_004200).
Pyruvate => Acetyl-CoA. 2 Reduced ferredoxin + Acetyl-CoA + CO2 + 2 H+ <=> 2 Oxidized ferredoxin + Pyruvate + CoA (R01196, EC 1.2.7.1). Catalysed by pyruvate ferredoxin oxidoreductase alpha subunit: A9R16_007305; pyruvate ferredoxin oxidoreductase beta subunit: A9R16_007300; pyruvate ferredoxin oxidoreductase gamma subunit: A9R16_007310.
Butanoyl-CoA => Crotonoyl-CoA. Butanoyl-CoA + FAD <=> FADH2 + Crotonoyl-CoA (R01175, EC 1.3.8.1). Catalysed by butyryl-CoA dehydrogenase: A9R16_003035.
Crotonoyl-CoA <=> (S)-3-Hydroxybutanoyl-CoA. (S)-3-Hydroxybutanoyl-CoA <=> Crotonoyl-CoA + H2O (R03026, EC 4.2.1.17). Catalysed by 3-hydroxyacyl-CoA dehydrogenase / enoyl-CoA hydratase / 3-hydroxybutyryl-CoA epimerase: A9R16_015125.
(S)-3-Hydroxybutanoyl-CoA <=> Acetoacetyl-CoA. (S)-3-Hydroxybutanoyl-CoA + NAD+ <=> Acetoacetyl-CoA + NADH + H+ (R01975, EC 1.1.1.35). Catalysed by 3-hydroxyacyl-CoA dehydrogenase / enoyl-CoA hydratase / 3-hydroxybutyryl-CoA epimerase: A9R16_015125.
(S)-3-Hydroxybutanoyl-CoA <=> (R)-3-Hydroxybutanoyl-CoA (R03276, EC 5.1.2.3). Catalysed by 3-hydroxyacyl-CoA dehydrogenase / enoyl-CoA hydratase / 3-hydroxybutyryl-CoA epimerase: A9R16_015125.

Compounds on the reference map, across all species:
Pyruvate; Acetyl-CoA; L-Glutamate; 2-Oxoglutarate; Succinate; Succinyl-CoA; Fumarate; Methanol; Butanoyl-CoA; Acetoacetate; Acetone; Succinate semialdehyde; Butanoic acid; Acetoacetyl-CoA; 4-Aminobutanoate; (S)-3-Hydroxy-3-methylglutaryl-CoA; (R)-Malate; Diacetyl; (R)-Acetoin; Crotonoyl-CoA; 4-Hydroxybutanoic acid; (R)-3-Hydroxybutanoate; (S)-3-Hydroxybutanoyl-CoA; Maleic acid; Butanal; (S)-Acetoin; Propan-2-ol; Vinylacetyl-CoA; Glutaconyl-1-CoA; Butanoylphosphate; 2-Hydroxyglutarate; (R,R)-Butane-2,3-diol; (S,S)-Butane-2,3-diol; 2-Hydroxyglutaryl-CoA; (R)-3-Hydroxybutanoyl-CoA; (R)-3-((R)-3-Hydroxybutanoyloxy)butanoate; (S)-2-Acetolactate; 1-Butanol; Poly-beta-hydroxybutyrate; 3-Butynoate; 3-Butyn-1-al; 3-Butyn-1-ol; 4-Hydroxybutyryl-CoA; Methyl acetate; meso-2,3-Butanediol; Propane; Butane

Related pathways:
Glycolysis / Gluconeogenesis; Citrate cycle (TCA cycle); Alanine, aspartate and glutamate metabolism; Arginine and proline metabolism; Pyruvate metabolism; Vitamin B6 metabolism
